Organism: Rhodanobacter spathiphylli B39. Proteins placed by automatic annotation (unreviewed entries).

Sub-pathway: 2-hydroxy-3-oxobutyl phosphate from D-ribulose 5-phosphate
Step 1 of 1: 3,4-dihydroxy-2-butanone-4-phosphate synthase (EC 4.1.99.12). Genes: ribB (UU7_16020, I4VSH7)
  D-ribulose 5-phosphate = (2S)-2-hydroxy-3-oxobutyl phosphate + formate + H(+) [RHEA:18457]

Sub-pathway: 5-amino-6-(D-ribitylamino)uracil from GTP
Step 2 of 4: diaminohydroxyphosphoribosylaminopyrimidine deaminase (EC 3.5.4.26); 5-amino-6-(5-phosphoribosylamino)uracil reductase (EC 1.1.1.193). Genes: UU7_16035 (I4VSI0)
  2,5-diamino-6-hydroxy-4-(5-phosphoribosylamino)-pyrimidine + H2O + H(+) = 5-amino-6-(5-phospho-D-ribosylamino)uracil + NH4(+) [RHEA:21868]
  5-amino-6-(5-phospho-D-ribitylamino)uracil + NADP(+) = 5-amino-6-(5-phospho-D-ribosylamino)uracil + NADPH + H(+) [RHEA:17845]

Sub-pathway: riboflavin from 2-hydroxy-3-oxobutyl phosphate and 5-amino-6-(D-ribitylamino)uracil
Step 1 of 2: 6,7-dimethyl-8-ribityllumazine synthase (EC 2.5.1.78). Genes: ribH (UU7_16010, I4VSH5)
  (2S)-2-hydroxy-3-oxobutyl phosphate + 5-amino-6-(D-ribitylamino)uracil = 6,7-dimethyl-8-(1-D-ribityl)lumazine + phosphate + 2 H2O + H(+) [RHEA:26152]

Pathway: riboflavin biosynthesis (cofactor biosynthesis) in Rhodanobacter spathiphylli B39.
